Organism: Tetrasphaera HKS02, genome GCF_009707485.1 (Actinomycetota); 9 of 13 orthologous groups of one pathway present.

- PanB, Ketopantoate hydroxymethyltransferase (COG0413; EC 2.1.2.11): GKE56_RS03055 (WP_154683302.1, 293 aa)
  (6R)-5,10-methylene-5,6,7,8-tetrahydrofolate + 3-methyl-2-oxobutanoate + H2O = 2-dehydropantoate + (6S)-5,6,7,8-tetrahydrofolate
- PanE, Ketopantoate reductase (COG1893; EC 1.1.1.169): GKE56_RS05705 (WP_195908255.1, 321 aa)
  (R)-pantoate + NADP(+) = 2-dehydropantoate + NADPH + H(+)
- PanD, Aspartate 1-decarboxylase (COG0853; EC 4.1.1.11): GKE56_RS11295 (WP_154684627.1, 141 aa)
  L-aspartate + H(+) = beta-alanine + CO2
- GadA, Aspartate 1-decarboxylase (COG0076; EC 4.1.1.11): GKE56_RS06440 (WP_154683834.1, 459 aa), GKE56_RS15085 (WP_154685243.1, 456 aa)
  L-aspartate + H(+) = beta-alanine + CO2
- PanC, Pantothenate synthetase (pantoate--beta-alanine ligase, AMP-forming) (COG0414; EC 6.3.2.1): GKE56_RS11300 (WP_230209321.1, 292 aa)
  (R)-pantoate + beta-alanine + ATP = (R)-pantothenate + AMP + diphosphate + H(+)
- CoaA, Pantothenate kinase (COG1072; EC 2.7.1.33): GKE56_RS01200 (WP_154683010.1, 232 aa), GKE56_RS16280 (WP_154685432.1, 323 aa)
  (R)-pantothenate + ATP = (R)-4'-phosphopantothenate + ADP + H(+)
- CoaBC, Phosphopantothenoylcysteine synthetase (COG0452; EC 4.1.1.36;EC 6.3.2.5): GKE56_RS03500 (WP_154683372.1, 441 aa)
  N-[(R)-4-phosphopantothenoyl]-L-cysteine + H(+) = (R)-4'-phosphopantetheine + CO2; (R)-4'-phosphopantothenate + L-cysteine + CTP = N-[(R)-4-phosphopantothenoyl]-L-cysteine + CMP + diphosphate + H(+)
- CoaD, Phosphopantetheine adenylyltransferase (COG0669; EC 2.7.7.3): GKE56_RS08120 (WP_230209273.1, 164 aa)
  (R)-4'-phosphopantetheine + ATP + H(+) = 3'-dephospho-CoA + diphosphate
- CoaE, Dephospho-CoA kinase (COG0237; EC 2.7.1.24): GKE56_RS03915 (WP_154683433.1, 397 aa)
  3'-dephospho-CoA + ATP = ADP + CoA + H(+)
Not found in this genome: aPPS (COG1701), PanK (COG5146), PoK (COG1829), CAB4 (COG1019)

Pathway or system: Pantothenate/CoA biosynthesis.
